A KEGG organism pathway
Organism: Amycolatopsis rhizosphaerihabitans (Prokaryotes > Bacteria > Actinomycetota > Amycolatopsis)
The steps and any description are KEGG's general ones. This genome's genes are matched to them by orthology.
Only part of this genome's gene assignments is listed here.

## Reactions
Acetyl-CoA <=> Acetoacetyl-CoA. 2 Acetyl-CoA <=> CoA + Acetoacetyl-CoA (R00238, EC 2.3.1.9). Catalysed by acetyl-CoA C-acetyltransferase: AB5I40_33535.
(S)-3-Hydroxy-3-methylglutaryl-CoA => Acetoacetate + Acetyl-CoA. (S)-3-Hydroxy-3-methylglutaryl-CoA <=> Acetyl-CoA + Acetoacetate (R01360, EC 4.1.3.4). Catalysed by hydroxymethylglutaryl-CoA lyase: AB5I40_21755.
4-Aminobutanoate <=> Succinate semialdehyde. 4-Aminobutanoate + 2-Oxoglutarate <=> Succinate semialdehyde + L-Glutamate (R01648, EC 2.6.1.19). Catalysed by 4-aminobutyrate aminotransferase / (S)-3-amino-2-methylpropionate transaminase / 5-aminovalerate transaminase: gabT (AB5I40_20725).
Succinate <=> Fumarate. Quinone + Succinate <=> Hydroquinone + Fumarate (R02164, EC 1.3.5.1). Catalysed by succinate dehydrogenase flavoprotein subunit: AB5I40_02990, AB5I40_15005, sdhA (AB5I40_22350); succinate dehydrogenase iron-sulfur subunit: AB5I40_02985.
Pyruvate => (S)-2-Acetolactate. (S)-2-Acetolactate + CO2 <=> 2 Pyruvate (R00226, EC 2.2.1.6). Catalysed by acetolactate synthase I/III small subunit: ilvN (AB5I40_17970).
Crotonoyl-CoA => Butanoyl-CoA. Butanoyl-CoA + NADP+ <=> Crotonoyl-CoA + NADPH + H+ (R09738, EC 1.3.1.86). Catalysed by crotonyl-CoA reductase: ccrA (AB5I40_18465).
2-Hydroxyglutarate <=> 2-Hydroxyglutaryl-CoA. Acetyl-CoA + 2-Hydroxyglutarate <=> Acetate + 2-Hydroxyglutaryl-CoA (R04000, EC 2.8.3.12). Catalysed by glutaconate CoA-transferase, subunit B: AB5I40_17270.

The pathway described above: Butanoate metabolism - Amycolatopsis rhizosphaerihabitans
KEGG pathway arhi00650
Class: Metabolism > Carbohydrate metabolism
